PlantSEED subsystem: Sphingolipid biosynthesis

Organism: Vitis vinifera. PlantSEED functional roles with their genes and reactions; genes were assigned by protein similarity to curated Arabidopsis enzymes.

Serine palmitoyltransferase (EC 2.3.1.50)
  genes: GSVIVT01033008001, GSVIVT01008621001
  L-Serine + H+ + Palmitoyl-CoA <=> CoA + CO2 + 3-Dehydrosphinganine
3-dehydrosphinganine reductase (EC 1.1.1.102)
  genes: GSVIVT01017907001
  NADP + Sphinganine <=> NADPH + H+ + 3-Dehydrosphinganine
Sphinganine kinase (EC 2.7.1.91)
  genes: GSVIVT01003211001
  ATP + Sphinganine <=> ADP + H+ + Sphinganine 1-phosphate
Sphinganine C(4)-monooxygenase (EC 1.14.13.169)
  genes: GSVIVT01020000001, GSVIVT01013672001
  NADPH + O2 + H+ + Sphinganine => H2O + NADP + Phytosphingosine
Dihydrosphingosine delta-4 desaturase (EC 1.14.99.-)
  genes: GSVIVT01002020001
  Glucosyl-Ceramides <=> 2 H+ + Glucosyl-Cermaides
Inositol-phosphorylceramide synthase (EC 2.7.8.-)
  genes: GSVIVT01034044001, GSVIVT01024834001
  L-1-phosphatidyl-inositols + Plant-Ceramides-I <=> 1,2-Diacyl-sn-glycerol + Inositolphosphoryl-Ceramides
Monooxygenase
  genes: GSVIVT01026621001
  Plant-Ceramides-I <=> Plant-Ceramides-II
Delta-8-sphingolipid desaturase (EC 1.14.19.4)
  genes: GSVIVT01035396001, GSVIVT01027015001
  Plant-Ceramides-III <=> 2 H+ + Plant-Ceramides-IV
Ceramide kinase (EC 2.7.1.138)
  genes: GSVIVT01014003001
  ATP + Plant-Ceramides-I <=> ADP + H+ + Plant-Ceramide-Phosphate

Class: Lipids

MetaCyc pathways covered: sphingolipid biosynthesis (plants)